Lipids in Alcanivorax jadensis T9
Subsystem of EMBL GEMs Alcanivorax jadensis T9, a genome-scale metabolic model of Alcanivorax jadensis T9. It holds 5 reactions and 4 genes.
The model file names no subsystems; reactions are grouped by the subsystem or pathway that their identifiers have in BiGG, VMH, KEGG or MetaCyc, so a group may be only a fragment of its pathway.

reaction | equation | compartment | EC | gene rule | PMID
Acetyl CoA C acyltransferase  decanoyl CoA | Acetyl-CoA + Decanoyl CoA <-> 3-Oxododecanoyl-CoA + CoA | cytosol | 2.3.1.16 | T9A_RS06530 | -
Acetyl CoA C acyltransferase  dodecanoyl CoA | Acetyl-CoA + Dodecanoyl CoA n C120CoA <-> 3-Oxotetradecanoyl-CoA + CoA | cytosol | - | T9A_RS06530 | -
Acyl CoA dehydrogenase  2 methylbutnoyl CoA | O2 + 2 2-Methylbutanoyl-CoA -> 2 H2O + 2 Trans-2-Methylbut-2-enoyl-CoA | cytosol | 1.3.99.2 | T9A_RS05680 or T9A_RS12025 | -
Acyl CoA dehydrogenase  decanoyl CoA | NAD+ + Decanoyl CoA <-> Trans-Dec-2-enoyl-CoA + H+ + NADH | cytosol | 1.1.1, 1.3.99.3 | T9A_RS05680 or T9A_RS15775 | -
Acyl CoA dehydrogenase  dodecanoyl CoA | NAD+ + Dodecanoyl CoA n C120CoA <-> H+ + NADH + Trans Dodec 2 enoyl CoA | cytosol | - | T9A_RS05680 or T9A_RS15775 | -